Homologous recombination - Borreliella japonica
KEGG pathway bjo03440
Organism: Borreliella japonica (Prokaryotes > Bacteria > Spirochaetota > Borreliella)
Derived from the reference map by orthology, which does not show that the pathway is active here.
Class: Genetic Information Processing > Replication and repair

Genes
- recJ (QIA21_01865): single-stranded-DNA-specific exonuclease RecJ [K07462; EC 3.1.-.-]
- QIA21_01170: single-stranded DNA-binding protein [K03111]
- recA (QIA21_01255): recombinase RecA [K03553]
- polA (QIA21_03330): DNA polymerase I [K02335; EC 2.7.7.7]
- ruvA (QIA21_00730): Holliday junction branch migration protein RuvA [K03550]
- ruvB (QIA21_00725): Holliday junction branch migration DNA helicase RuvB [K03551; EC 5.6.2.4]
- recG (QIA21_03500): ATP-dependent DNA helicase RecG [K03655; EC 5.6.2.4]
- recB (QIA21_03795): exodeoxyribonuclease V subunit beta [K03582; EC 3.1.11.5]
- QIA21_03800: exodeoxyribonuclease V subunit gamma [K03583; EC 3.1.11.5]
- recD (QIA21_03790): exodeoxyribonuclease V subunit alpha [K03581; EC 3.1.11.5]
- dnaE (QIA21_03490): DNA polymerase III subunit alpha [K02337; EC 2.7.7.7]
- dnaN (QIA21_02775): DNA polymerase III subunit beta [K02338; EC 2.7.7.7]
- dnaX (QIA21_02915): DNA polymerase III subunit gamma/tau [K02343; EC 2.7.7.7]
- QIA21_04460: hypothetical protein [K02343; EC 2.7.7.7]
- holA (QIA21_02860): DNA polymerase III subunit delta [K02340; EC 2.7.7.7]
- priA (QIA21_00685): replication restart helicase PriA [K04066; EC 5.6.2.4]
